# Phytohormone action > ethylene > perception and signal transduction > EIN3 transcription factor activity > substrate(EIN3) adaptor of regulatory SCF ubiquitin ligase (EBF)

Organism: Physcomitrium patens
Source: MapMan bin assignment (MapMan store resource 542)

Genes assigned to this bin (2):
- pp3c4_4760v3.1
- pp3c12_11790v3.1

Identifier: 11.5.2.8.2
Parent bin: Phytohormone action > ethylene > perception and signal transduction > EIN3 transcription factor activity
